Glycolysis in Apiotrichum porosum

Class: Carbohydrate degradation. Proteins placed by automatic annotation (unreviewed entries).

Sub-pathway: D-glyceraldehyde 3-phosphate and glycerone phosphate from D-glucose
Step 1 of 4: hexokinase (EC 2.7.1.1); glucokinase (EC 2.7.1.2). Genes: GLK1 (EHS24_008886, A0A427XN80)
  D-glucose + ATP = D-glucose 6-phosphate + ADP + H(+) [RHEA:17825]
  a D-hexose + ATP = a D-hexose 6-phosphate + ADP + H(+) [RHEA:22740]
Step 1 of 4: hexokinase (EC 2.7.1.1). Genes: HXK1 (EHS24_005977, A0A427Y004)
  a D-hexose + ATP = a D-hexose 6-phosphate + ADP + H(+) [RHEA:22740]
  D-fructose + ATP = D-fructose 6-phosphate + ADP + H(+) [RHEA:16125]
Step 2 of 4: glucose-6-phosphate isomerase (EC 5.3.1.9). Genes: PGI1 (EHS24_007687, A0A427XV31)
  alpha-D-glucose 6-phosphate = beta-D-fructose 6-phosphate [RHEA:11816]
Step 3 of 4: 6-phosphofructokinase (EC 2.7.1.11). Genes: PFK1 (EHS24_007045, A0A427XXB3)
  beta-D-fructose 6-phosphate + ATP = beta-D-fructose 1,6-bisphosphate + ADP + H(+) [RHEA:16109]
Step 4 of 4: fructose-bisphosphate aldolase (EC 4.1.2.13). Genes: EHS24_007369 (A0A427XUI4), FBA1 (EHS24_006903, A0A427XWG1)
  beta-D-fructose 1,6-bisphosphate = D-glyceraldehyde 3-phosphate + dihydroxyacetone phosphate [RHEA:14729]

Sub-pathway: D-glyceraldehyde 3-phosphate from glycerone phosphate
Step 1 of 1: triose-phosphate isomerase (EC 5.3.1.1). Genes: TPI1 (EHS24_007461, A0A427XUG6)
  D-glyceraldehyde 3-phosphate = dihydroxyacetone phosphate [RHEA:18585]

Sub-pathway: pyruvate from D-glyceraldehyde 3-phosphate
Step 1 of 5: glyceraldehyde-3-phosphate dehydrogenase (NAD(P)(+)) (phosphorylating) (EC 1.2.1.59). Genes: EHS24_005322 (A0A427XD20)
  D-glyceraldehyde 3-phosphate + phosphate + NADP(+) = (2R)-3-phospho-glyceroyl phosphate + NADPH + H(+) [RHEA:10296]
Step 1 of 5: glyceraldehyde-3-phosphate dehydrogenase (phosphorylating) (EC 1.2.1.12); glyceraldehyde-3-phosphate dehydrogenase (NAD(P)(+)) (phosphorylating) (EC 1.2.1.59). Genes: EHS24_001770 (A0A427XIW3)
  D-glyceraldehyde 3-phosphate + phosphate + NAD(+) = (2R)-3-phospho-glyceroyl phosphate + NADH + H(+) [RHEA:10300]
Step 3 of 5: phosphoglycerate mutase (2,3-diphosphoglycerate-dependent) (EC 5.4.2.11); phosphoglycerate mutase (2,3-diphosphoglycerate-independent) (EC 5.4.2.12). Genes: GPM1 (EHS24_009343, A0A427XLB9), EHS24_009675 (A0A427XMM5)
  (2R)-2-phosphoglycerate = (2R)-3-phosphoglycerate [RHEA:15901]
Step 4 of 5: phosphopyruvate hydratase (EC 4.2.1.11). Genes: EHS24_000696 (A0A427YAR0)
  (2R)-2-phosphoglycerate = phosphoenolpyruvate + H2O [RHEA:10164]
Step 5 of 5: pyruvate kinase (EC 2.7.1.40). Genes: PYK1 (EHS24_008546, A0A427XQG7)
  pyruvate + ATP = phosphoenolpyruvate + ADP + H(+) [RHEA:18157]
